Pathway: Carbon fixation pathways in prokaryotes - Parascardovia denticolens
KEGG pathway pdo00720
Organism: Parascardovia denticolens (Prokaryotes > Bacteria > Actinomycetota > Parascardovia)
Projected from a reference pathway through KEGG orthologs, so not all of it need apply to this organism.
Class: Metabolism > Energy metabolism

Carbon fixation is an important pathway for autotrophs living in various environments. Plants and cyanobacteria fix CO2 as organic compounds using solar energy mainly by the reductive pentose phosphate cycle (also called Calvin cycle, Calvin-Benson cycle, or Calvin-Benson-Bassham cycle). There are, at least, five additional carbon fixation pathways known to exist in autotrophic bacteria and archaea, which differ in reducing compounds, energy source, and oxygen sensitivity of enzymes. (i) The reductive citric acid cycle (Arnon-Buchanan cycle) is found in microaerophiles and anaerobes, such as green sulfur bacteria. In one complete turn of this cycle, four molecules of CO2 are fixed by the enzymes that are sensitive to oxygen, resulting in the production of one molecule of oxaloacetate, which is itself an intermediate of the cycle. (ii) The reductive acetyl-CoA pathway (Wood-Ljungdahl pathway) is found in strictly anaerobic bacteria and archaea (Proteobacteria, Planctomycetes, Spirochaetes, and Euryarchaeota), some of which are methane-forming. A bifunctional enzyme, carbon monoxide dehydrogenase/acetyl-CoA synthase, catalyzes the reactions from CO2 to CO and from CO2 to a methyl group, and then to generate acetyl-CoA. (iii) The 3-hydroxypropionate bicycle is found in some green non-sulphur bacteria of the family Chloroflexaceae. In one complete turn of this bicycle, three molecules of bicarbonate are converted into one molecule of pyruvate. In addition, this bicycle provides the secondary benefit of useful intermediates for biosynthesis: acetyl-CoA, glyoxylate, and succinyl-CoA. (iv) The hydroxypropionate-hydroxybutyrate cycle is found in aerobic Crenarchaeota, Acidianus, Metallosphaera, and Sulfolobales. Some of the intermediates and the carboxylation reactions are the same as in the 3-hydroxypropionate bicycle. One complete turn of this cycle generates two molecules of acetyl-CoA, one of which is reutilized in the the cycle and the other is removed for cell material biosynthesis. (v) The dicarboxylate-hydroxybutyrate cycle was named after its intermediates: succinate (a kind of dicarboxylate) and hydroxybutyrate. This cycle has been found only in Ignicoccus hospitals, a strictly anaerobic hyperthermophilic archaea. Recent genome study suggests that this cycle may exist in Desulfurococcales (to which Ignicoccus belongs) and Thermoproteales (a taxon close to the origin of archaea). The first half of the cycle, from acetyl-CoA to succinate-CoA, corresponds to the reductive citric acid cycle and the latter half of the cycle, from succinate-CoA to two molecules of acetyl-CoA, corresponds to the hydroxypropionate-hydroxybutyrate cycle.

Phosphate acetyltransferase-acetate kinase pathway, acetyl-CoA => acetate (module M00579, complete in this genome):
1) Acetyl-CoA <=> Acetyl phosphate. Acetyl-CoA + Orthophosphate <=> CoA + Acetyl phosphate (R00230, EC 2.3.1.8). Catalysed by phosphate acetyltransferase: PSDT_0918.
2) Acetyl phosphate <=> Acetate. ATP + Acetate <=> ADP + Acetyl phosphate (R00315, EC 2.7.2.1). Catalysed by acetate kinase: PSDT_0919.

Further reactions:
- Succinate <=> Fumarate. Quinone + Succinate <=> Hydroquinone + Fumarate (R02164, EC 1.3.5.1). Catalysed by succinate dehydrogenase flavoprotein subunit: PSDT_0591; succinate dehydrogenase iron-sulfur subunit: PSDT_0590.
- Acetoacetyl-CoA => Acetyl-CoA. 2 Acetyl-CoA <=> CoA + Acetoacetyl-CoA (R00238, EC 2.3.1.9). Catalysed by acetyl-CoA C-acetyltransferase: PSDT_1157.
- Phosphoenolpyruvate => Oxaloacetate. Orthophosphate + Oxaloacetate <=> H2O + Phosphoenolpyruvate + CO2 (R00345, EC 4.1.1.31). Catalysed by phosphoenolpyruvate carboxylase: PSDT_1448.
- Formate + Tetrahydrofolate => 10-Formyltetrahydrofolate. Tetrahydrofolate + Formate + ATP <=> ADP + Orthophosphate + 10-Formyltetrahydrofolate (R00943, EC 6.3.4.3). Catalysed by formate--tetrahydrofolate ligase: PSDT_0129.
- 10-Formyltetrahydrofolate => 5,10-Methenyltetrahydrofolate. 5,10-Methenyltetrahydrofolate + H2O <=> 10-Formyltetrahydrofolate + H+ (R01655, EC 3.5.4.9). Catalysed by methylenetetrahydrofolate dehydrogenase (NADP+) / methenyltetrahydrofolate cyclohydrolase: PSDT_0932.
- 5,10-Methenyltetrahydrofolate => 5,10-Methylenetetrahydrofolate. 5,10-Methylenetetrahydrofolate + NADP+ <=> 5,10-Methenyltetrahydrofolate + NADPH (R01220, EC 1.5.1.5). Catalysed by methylenetetrahydrofolate dehydrogenase (NADP+) / methenyltetrahydrofolate cyclohydrolase: PSDT_0932.

Modules complete in this genome:
- Phosphate acetyltransferase-acetate kinase pathway, acetyl-CoA => acetate (M00579)
